Organism: Setaria viridis
Source: MapMan bin assignment (PLAZA 5.0)

Genes assigned to this bin (2):
- LOC117845800 (large ribosomal subunit protein eL15z)
- LOC117845752 (large ribosomal subunit protein eL15z)

MapMan bin: Protein biosynthesis > ribosome biogenesis > large ribosomal subunit (LSU) > LSU proteome > component RPL15
Identifier: 17.1.2.1.16
Parent bin: Protein biosynthesis > ribosome biogenesis > large ribosomal subunit (LSU) > LSU proteome
